Amino acid metabolism > degradation > methionine > methionine gamma-lyase
Citrus clementina, MapMan bin assignment (PLAZA 5.0)

Identifier: 4.2.9.1
Parent bin: Amino acid metabolism > degradation > methionine

Genes assigned to this bin (1):
- LOC18046899 (methionine gamma-lyase)
